Pathway: Styrene degradation - Brevibacterium sp. CS2
KEGG pathway bri00643
Organism: Brevibacterium sp. CS2 (Prokaryotes > Bacteria > Actinomycetota > Brevibacterium)
Projected from a reference pathway through KEGG orthologs, so not all of it need apply to this organism.
Class: Metabolism > Xenobiotics biodegradation and metabolism

[Reactions]
- Acrylic acid => Propenoyl-CoA. Acetyl-CoA + Acrylic acid <=> Acetate + Propenoyl-CoA (R05509, EC 2.8.3.12). Catalysed by glutaconate CoA-transferase, subunit B: FDF13_05010.
- Acrylamide => Acrylic acid. Acrylic acid + Ammonia <=> Acrylamide + H2O (R05551, EC 3.5.1.4). Catalysed by amidase: FDF13_01680, FDF13_10080.
- 3-Vinylcatechol => 2-Hydroxy-6-oxoocta-2,4,7-trienoate. 3-Vinylcatechol + Oxygen <=> 2-Hydroxy-6-oxoocta-2,4,7-trienoate (R05404, EC 1.13.11.2). Catalysed by catechol 2,3-dioxygenase: FDF13_04065.
- 2-Phenylacetamide => Phenylacetic acid. 2-Phenylacetamide + H2O <=> Phenylacetic acid + Ammonia (R02540, EC 3.5.1.4). Catalysed by amidase: FDF13_01680, FDF13_10080.
- Phenylacetonitrile => Phenylacetic acid. Phenylacetonitrile + 2 H2O <=> Phenylacetic acid + Ammonia (R07855, EC 3.5.5.1). Catalysed by nitrilase: FDF13_13580.
